Peptidoglycan biosynthesis - Thiothrix unzii
KEGG pathway tun00550
Organism: Thiothrix unzii (Prokaryotes > Bacteria > other Gammaproteobacteria > Thiothrix)
Projected from a reference pathway through KEGG orthologs, so not all of it need apply to this organism.
Only part of this genome's gene assignments is listed here.
Class: Metabolism > Glycan biosynthesis and metabolism

Peptidoglycan is a macromolecule made of long aminosugar strands cross-linked by short peptides. It forms the cell wall in bacteria surrounding the cytoplasmic membrane. The glycan strands are typically comprised of repeating N-acetylglucosamine (GlcNAc) and N-acetylmuramic acid (MurNAc) disaccharides. Each MurNAc is linked to a peptide of three to five amino acid residues. Disaccharide subunits are first assembled on the cytoplasmic side of the bacterial membrane on a polyisoprenoid anchor (lipid I and II). Polymerization of disaccharide subunits by transglycosylases and cross-linking of glycan strands by transpeptidases occur on the other side of the membrane. Bacterial cell wall biosynthesis inhibitors form a major class of antibiotics.

Reactions
* UDP-N-acetyl-alpha-D-glucosamine => UDP-N-acetyl-3-(1-carboxyvinyl)-D-glucosamine. Phosphoenolpyruvate + UDP-N-acetyl-alpha-D-glucosamine <=> UDP-N-acetyl-3-(1-carboxyvinyl)-D-glucosamine + Orthophosphate (R00660, EC 2.5.1.7). Catalysed by UDP-N-acetylglucosamine 1-carboxyvinyltransferase: murA (J9260_11350).
* UDP-N-acetyl-3-(1-carboxyvinyl)-D-glucosamine => UDP-N-acetylmuramate. UDP-N-acetylmuramate + NAD+ <=> UDP-N-acetyl-3-(1-carboxyvinyl)-D-glucosamine + NADH + H+ (R03191, EC 1.3.1.98). Catalysed by UDP-N-acetylmuramate dehydrogenase: murB (J9260_10585).
* UDP-N-acetylmuramate => UDP-N-acetylmuramoyl-L-alanine. ATP + UDP-N-acetylmuramate + L-Alanine <=> ADP + Orthophosphate + UDP-N-acetylmuramoyl-L-alanine (R03193, EC 6.3.2.8). Catalysed by UDP-N-acetylmuramate--alanine ligase: murC (J9260_02470).
* UDP-N-acetylmuramoyl-L-alanine => UDP-N-acetylmuramoyl-L-alanyl-D-glutamate. ATP + UDP-N-acetylmuramoyl-L-alanine + D-Glutamate <=> ADP + Orthophosphate + UDP-N-acetylmuramoyl-L-alanyl-D-glutamate (R02783, EC 6.3.2.9). Catalysed by UDP-N-acetylmuramoylalanine--D-glutamate ligase: J9260_02455.
* UDP-N-acetylmuramoyl-L-alanyl-gamma-D-glutamyl-L-lysine + D-Alanyl-D-alanine => UDPMurNAc(oyl-L-Ala-D-gamma-Glu-L-Lys-D-Ala-D-Ala). ATP + UDP-N-acetylmuramoyl-L-alanyl-gamma-D-glutamyl-L-lysine + D-Alanyl-D-alanine <=> ADP + Orthophosphate + UDPMurNAc(oyl-L-Ala-D-gamma-Glu-L-Lys-D-Ala-D-Ala) (R04573, EC 6.3.2.10). Catalysed by UDP-N-acetylmuramoyl-tripeptide--D-alanyl-D-alanine ligase: J9260_02445.
* UDPMurNAc(oyl-L-Ala-D-gamma-Glu-L-Lys-D-Ala-D-Ala) + di-trans,poly-cis-Undecaprenyl phosphate => MurAc(oyl-L-Ala-D-gamma-Glu-L-Lys-D-Ala-D-Ala)-diphospho-undecaprenol. UDPMurNAc(oyl-L-Ala-D-gamma-Glu-L-Lys-D-Ala-D-Ala) + di-trans,poly-cis-Undecaprenyl phosphate <=> UMP + MurAc(oyl-L-Ala-D-gamma-Glu-L-Lys-D-Ala-D-Ala)-diphospho-undecaprenol (R05629, EC 2.7.8.13). Catalysed by phospho-N-acetylmuramoyl-pentapeptide-transferase: J9260_02450.
* MurAc(oyl-L-Ala-D-gamma-Glu-L-Lys-D-Ala-D-Ala)-diphospho-undecaprenol => Undecaprenyl-diphospho-N-acetylmuramoyl-(N-acetylglucosamine)-L-alanyl-gamma-D-glutamyl-L-lysyl-D-alanyl-D-alanine. MurAc(oyl-L-Ala-D-gamma-Glu-L-Lys-D-Ala-D-Ala)-diphospho-undecaprenol + UDP-N-acetyl-alpha-D-glucosamine <=> Undecaprenyl-diphospho-N-acetylmuramoyl-(N-acetylglucosamine)-L-alanyl-gamma-D-glutamyl-L-lysyl-D-alanyl-D-alanine + UDP (R05662, EC 2.4.1.227). Catalysed by UDP-N-acetylglucosamine--N-acetylmuramyl-(pentapeptide) pyrophosphoryl-undecaprenol N-acetylglucosamine transferase: murG (J9260_02465).
* UDP-N-acetylmuramoyl-L-alanyl-D-glutamate => UDP-N-acetylmuramoyl-L-alanyl-gamma-D-glutamyl-meso-2,6-diaminopimelate. ATP + UDP-N-acetylmuramoyl-L-alanyl-D-glutamate + meso-2,6-Diaminoheptanedioate <=> ADP + Orthophosphate + UDP-N-acetylmuramoyl-L-alanyl-gamma-D-glutamyl-meso-2,6-diaminopimelate (R02788, EC 6.3.2.13). Catalysed by UDP-N-acetylmuramoyl-L-alanyl-D-glutamate--2,6-diaminopimelate ligase: J9260_02440.
* UDP-N-acetylmuramoyl-L-alanyl-gamma-D-glutamyl-meso-2,6-diaminopimelate + D-Alanyl-D-alanine => UDP-N-acetylmuramoyl-L-alanyl-D-glutamyl-6-carboxy-L-lysyl-D-alanyl-D-alanine. ATP + UDP-N-acetylmuramoyl-L-alanyl-gamma-D-glutamyl-meso-2,6-diaminopimelate + D-Alanyl-D-alanine <=> ADP + Orthophosphate + UDP-N-acetylmuramoyl-L-alanyl-D-glutamyl-6-carboxy-L-lysyl-D-alanyl-D-alanine (R04617, EC 6.3.2.10). Catalysed by UDP-N-acetylmuramoyl-tripeptide--D-alanyl-D-alanine ligase: J9260_02445.
* UDP-N-acetylmuramoyl-L-alanyl-D-glutamyl-6-carboxy-L-lysyl-D-alanyl-D-alanine + di-trans,poly-cis-Undecaprenyl phosphate => Undecaprenyl-diphospho-N-acetylmuramoyl-L-alanyl-D-glutamyl-meso-2,6-diaminopimeloyl-D-alanyl-D-alanine. UDP-N-acetylmuramoyl-L-alanyl-D-glutamyl-6-carboxy-L-lysyl-D-alanyl-D-alanine + di-trans,poly-cis-Undecaprenyl phosphate <=> UMP + Undecaprenyl-diphospho-N-acetylmuramoyl-L-alanyl-D-glutamyl-meso-2,6-diaminopimeloyl-D-alanyl-D-alanine (R05630, EC 2.7.8.13). Catalysed by phospho-N-acetylmuramoyl-pentapeptide-transferase: J9260_02450.
* Undecaprenyl-diphospho-N-acetylmuramoyl-L-alanyl-D-glutamyl-meso-2,6-diaminopimeloyl-D-alanyl-D-alanine => Undecaprenyl-diphospho-N-acetylmuramoyl-(N-acetylglucosamine)-L-alanyl-D-glutamyl-meso-2,6-diaminopimeloyl-D-alanyl-D-alanine. Undecaprenyl-diphospho-N-acetylmuramoyl-L-alanyl-D-glutamyl-meso-2,6-diaminopimeloyl-D-alanyl-D-alanine + UDP-N-acetyl-alpha-D-glucosamine <=> Undecaprenyl-diphospho-N-acetylmuramoyl-(N-acetylglucosamine)-L-alanyl-D-glutamyl-meso-2,6-diaminopimeloyl-D-alanyl-D-alanine + UDP (R05032, EC 2.4.1.227). Catalysed by UDP-N-acetylglucosamine--N-acetylmuramyl-(pentapeptide) pyrophosphoryl-undecaprenol N-acetylglucosamine transferase: murG.
* UDP-N-acetyl-3-(1-carboxyvinyl)-D-glucosamine => UDP-N-acetylmuramate. UDP-N-acetylmuramate + NADP+ <=> UDP-N-acetyl-3-(1-carboxyvinyl)-D-glucosamine + NADPH + H+ (R03192, EC 1.3.1.98). Catalysed by UDP-N-acetylmuramate dehydrogenase: murB.
* D-Alanine <=> D-Alanyl-D-alanine. ATP + 2 D-Alanine <=> ADP + Orthophosphate + D-Alanyl-D-alanine (R01150, EC 6.3.2.4). Catalysed by D-alanine-D-alanine ligase: J9260_02475.
* trans,trans-Farnesyl diphosphate => di-trans,poly-cis-Undecaprenyl diphosphate. trans,trans-Farnesyl diphosphate + 8 Isopentenyl diphosphate <=> di-trans,poly-cis-Undecaprenyl diphosphate + 8 Diphosphate (R06447, EC 2.5.1.31). Catalysed by undecaprenyl diphosphate synthase: uppS (J9260_09490).
* di-trans,poly-cis-Undecaprenyl diphosphate => di-trans,poly-cis-Undecaprenyl phosphate. di-trans,poly-cis-Undecaprenyl diphosphate + H2O <=> di-trans,poly-cis-Undecaprenyl phosphate + Orthophosphate (R05627, EC 3.6.1.27). Catalysed by undecaprenyl-diphosphatase: J9260_14245; undecaprenyl-diphosphatase: J9260_08210.

Other genes on the map
* J9260_02435: penicillin-binding protein 2 [K03587; EC 3.4.16.4]
* ftsW (J9260_02460): putative lipid II flippase FtsW [K03588; EC 2.4.99.28]
* mtgA (J9260_03640): monofunctional biosynthetic peptidoglycan transglycosylase [K03814; EC 2.4.99.28]
* mrcB (J9260_07445): penicillin-binding protein 1B [K05365; EC 2.4.99.28, 3.4.16.4]
* J9260_11905: penicillin-binding protein 1A [K05366; EC 2.4.99.28, 3.4.16.4]
* pbpC (J9260_16495): penicillin-binding protein 1C [K05367; EC 2.4.99.28]
* mrdA (J9260_00130): penicillin-binding protein 2 [K05515; EC 3.4.16.4]
* rodA (J9260_00135): rod shape-determining protein RodA [K05837; EC 2.4.99.28]
* J9260_00150: D-alanyl-D-alanine carboxypeptidase [K07258; EC 3.4.16.4]
* dacB (J9260_13815): D-alanyl-D-alanine carboxypeptidase/D-alanyl-D-alanine-endopeptidase [K07259; EC 3.4.16.4, 3.4.21.-]
* dacB (J9260_17270): D-alanyl-D-alanine carboxypeptidase/D-alanyl-D-alanine-endopeptidase [K07259; EC 3.4.16.4, 3.4.21.-]
